A KEGG organism pathway
Organism: Chelonoidis abingdonii (Abingdon island giant tortoise) (Eukaryotes > Animals > Reptiles > Testudines)
Genes are placed on KEGG's reference pathway by orthology. The organism may not use every step.

[Interactions and regulation (reference wiring, genes placed by orthology)]
- SORBS1 binds FLOT2/FLOT1.
- RAPGEF1 binds CBL/CBLB.
- RAPGEF1 activates RHOQ.
- CRK/CRKL activates RHOQ.
- EXOC7 binds RHOQ.
- EXOC7 acts indirectly on SLC2A4.
- SLC2A4 is linked to D-Glucose (relation type not given).
- TRIP10 binds RHOQ.
- TRIP10 acts indirectly on SLC2A4.
- SOCS1 group (SOCS1, SOCS3, SOCS4, 116834914 [SOCS3]) inhibits INSR by dephosphorylation.
- INSR activates SH2B2, CBL/CBLB, SHC1 group (SHC1, SHC2, SHC3, SHC4) and IRS1/IRS2/IRS4 by phosphorylation.
- SH2B2 activates and inhibits CBL/CBLB.
- IRS1/IRS2/IRS4 activates GRB2 and PIK3CB group (PIK3CB, PIK3CD, PIK3CA, PIK3R2, PIK3R3, PIK3R1).
- PIK3CB group activates PRKCZ/PRKCI, PDPK1 and the complex of RPTOR + MTOR via Phosphatidylinositol-3,4,5-trisphosphate.
- PRKCZ/PRKCI indirectly activates SLC2A4.
- PRKCZ/PRKCI acts indirectly on SREBF1.
- SREBF1 indirectly activates ACACA/ACACB, FASN, PKLR and HK2 group (HK2, HK3, HK1, HKDC1, GCK, 116823553 [HK]).
- PDPK1 activates AKT1/AKT2/AKT3 and RPS6KB1/RPS6KB2 by phosphorylation.
- PDPK1 activates PRKCZ/PRKCI by phosphorylation.
- AKT1/AKT2/AKT3 activates PDE3B and the complex of RPTOR + MTOR by phosphorylation.
- AKT1/AKT2/AKT3 inhibits FOXO1, GSK3B, BAD and TSC2 by phosphorylation.
- AKT1/AKT2/AKT3 acts indirectly on PPP1CB group (PPP1CB, PPP1CA, PPP1CC, PPP1R3A, PPP1R3D, PPP1R3C, PPP1R3B, PPP1R3E, 116819134 [PPP1R3], 116821402 [PPP1R3]) and SLC2A4.
- GSK3B inhibits GYS2/GYS1 by phosphorylation.
- GYS2/GYS1 activates Starch.
- FOXO1 dissociates from PPARGC1A.
- FOXO1 induces expression of G6PC2 group (G6PC2, G6PC3, 116820347 [G6PC], 116820381 [G6PC], 116820382 [G6PC]), 116837917 [FBP]/116837929 [FBP] and PCK1/PCK2.
- PPP1CB group inhibits PHKG2 group (PHKG2, PHKG1, CALML4, CALM1, CALM2, CALML6, CALM3, PHKA2, PHKB, PHKA1, 116835055 [CALM], 116838844 [CALM]) by dephosphorylation.
- PPP1CB group activates GYS2/GYS1 by dephosphorylation.
- PHKG2 group activates PYGB/PYGL/PYGM by phosphorylation.
- PYGB/PYGL/PYGM inhibits Starch.
- PDE3B inhibits 3',5'-Cyclic AMP.
- 3',5'-Cyclic AMP activates PRKACB group (PRKACB, PRKAR2B, PRKAR1B, PRKAR2A, PRKAR1A, 116817901 [PKA], 116825420 [PKA]).
- PRKACB group activates LIPE by phosphorylation.
- The complex of RPTOR + MTOR activates RPS6KB1/RPS6KB2 by phosphorylation.
- The complex of RPTOR + MTOR inhibits EIF4EBP1 by phosphorylation.
- EIF4EBP1 inhibits EIF4E1B/EIF4E/EIF4E2.
- RPS6KB1/RPS6KB2 activates RPS6.
- GRB2 activates SOS2/SOS1.
- SOS2/SOS1 activates HRAS group (HRAS, KRAS, NRAS, 116840087 [KRAS]).
- HRAS group activates BRAF/RAF1/ARAF.
- BRAF/RAF1/ARAF activates MAP2K1/MAP2K2 by phosphorylation.
- MAP2K1/MAP2K2 activates MAPK1 by phosphorylation.
- MAPK1 activates MKNK2/MKNK1 and ELK1 by phosphorylation.
- MKNK2/MKNK1 activates EIF4E1B/EIF4E/EIF4E2 by phosphorylation.
- SHC1 group activates GRB2.
- PTPN1 inhibits INSR and IRS1/IRS2/IRS4 by dephosphorylation.
- INPPL1/116834697 [SHIP2] inhibits Phosphatidylinositol-3,4,5-trisphosphate.
- INPP5A inhibits Phosphatidylinositol-3,4,5-trisphosphate.
- PRKAA1 group (PRKAA1, PRKAA2, PRKAB2, PRKAB1, PRKAG2, PRKAG1) inhibits ACACA/ACACB by phosphorylation.
- INS activates INSR.
- MAPK8/MAPK10/MAPK9 inhibits IRS1/IRS2/IRS4 by phosphorylation.
- IKBKB inhibits IRS1/IRS2/IRS4 by phosphorylation.
- PTPRF inhibits INSR and IRS1/IRS2/IRS4 by dephosphorylation.
- PTPRF acts indirectly on SHC1 group.
- The complex of TSC2 + TSC1 inhibits RHEB.
- RHEB activates the complex of RPTOR + MTOR.

[Genes]
- FASN (116815831): fatty acid synthase [K00665; EC 2.3.1.85]
- PYGB (116819107): glycogen phosphorylase, brain form [K00688; EC 2.4.1.1]
- PYGL (116821979): glycogen phosphorylase, liver form isoform X1 [K00688; EC 2.4.1.1]
- PYGM (116835389): glycogen phosphorylase, muscle form [K00688; EC 2.4.1.1]
- GYS2 (116830338): glycogen [starch] synthase, liver isoform X1 [K00693; EC 2.4.1.11]
- GYS1 (116840068): glycogen [starch] synthase, muscle [K00693; EC 2.4.1.11]
- HK2 (116819513): hexokinase-2 isoform X1 [K00844; EC 2.7.1.1]
- HK3 (116823165): hexokinase-3 [K00844; EC 2.7.1.1]
- 116823553: hexokinase-2-like [K00844; EC 2.7.1.1]
- HK1 (116833602): hexokinase-1 [K00844; EC 2.7.1.1]
- HKDC1 (116833603): hexokinase HKDC1 [K00844; EC 2.7.1.1]
- PHKG2 (116815071): phosphorylase b kinase gamma catalytic chain, liver/testis isoform [K00871; EC 2.7.11.19]
- PHKG1 (116821327): phosphorylase b kinase gamma catalytic chain, skeletal muscle/heart isoform [K00871; EC 2.7.11.19]
- PIK3CB (116819437): phosphatidylinositol 4,5-bisphosphate 3-kinase catalytic subunit beta isoform [K00922; EC 2.7.1.153]
- PIK3CD (116821938): phosphatidylinositol 4,5-bisphosphate 3-kinase catalytic subunit delta isoform isoform X1 [K00922; EC 2.7.1.153]
- PIK3CA (116826683): phosphatidylinositol 4,5-bisphosphate 3-kinase catalytic subunit alpha isoform [K00922; EC 2.7.1.153]
- G6PC2 (116819300): glucose-6-phosphatase 2 isoform X1 [K01084; EC 3.1.3.9]
- 116820347: glucose-6-phosphatase catalytic subunit 1-like isoform X1 [K01084; EC 3.1.3.9]
- 116820381: glucose-6-phosphatase catalytic subunit 1-like [K01084; EC 3.1.3.9]
- 116820382: glucose-6-phosphatase catalytic subunit 1-like isoform X1 [K01084; EC 3.1.3.9]
- G6PC3 (116831487): glucose-6-phosphatase 3 isoform X1 [K01084; EC 3.1.3.9]
- INPP5A (116836222): inositol polyphosphate-5-phosphatase A isoform X1 [K01106; EC 3.1.3.56]
- PCK1 (116826087): phosphoenolpyruvate carboxykinase, cytosolic [GTP] [K01596; EC 4.1.1.32]
- PCK2 (116839052): phosphoenolpyruvate carboxykinase [GTP], mitochondrial [K01596; EC 4.1.1.32]
- ACACB (116839462): acetyl-CoA carboxylase 2 isoform X1 [K01946; EC 6.4.1.2, 6.3.4.14, 2.1.3.15]
- BAD (116838846): bcl2-associated agonist of cell death [K02158]
- CALML4 (116815736): calmodulin-like protein 4 isoform X1 [K02183]
- CALM1 (116816893): calmodulin-1 [K02183]
- CALM2 (116818183): calmodulin-2 [K02183]
- CALML6 (116824639): calmodulin-like protein 6 isoform X1 [K02183]
- 116835055: calmodulin [K02183]
- CALM3 (116835238): calmodulin-3 [K02183]
- 116838844: calmodulin-1 [K02183]
- PIK3R2 (116826231): phosphatidylinositol 3-kinase regulatory subunit beta [K02649]
- PIK3R3 (116839230): phosphatidylinositol 3-kinase regulatory subunit gamma isoform X1 [K02649]
- PIK3R1 (116839322): phosphatidylinositol 3-kinase regulatory subunit alpha isoform X1 [K02649]
- HRAS (116820748): GTPase HRas [K02833]
- RPS6 (116835072): 40S ribosomal protein S6 [K02991]
- GSK3B (116836359): glycogen synthase kinase-3 beta isoform X1 [K03083; EC 2.7.11.26]
- SOS2 (116822117): son of sevenless homolog 2 isoform X1 [K03099]
- SOS1 (116831075): son of sevenless homolog 1 isoform X1 [K03099]
- EIF4E1B (116830130): translation initiation factor 4E [K03259]
- EIF4E (116832138): translation initiation factor 4E [K03259]
- EIF4E2 (116838537): translation initiation factor 4E [K03259]
- 116837917: fructose-1,6-bisphosphatase 1 isoform X1 [K03841; EC 3.1.3.11]
- 116837929: fructose-1,6-bisphosphatase isozyme 2 [K03841; EC 3.1.3.11]
- 116817901: cAMP-dependent protein kinase catalytic subunit alpha-like [K04345; EC 2.7.11.11]
- 116825420: LOW QUALITY PROTEIN: cAMP-dependent protein kinase catalytic subunit alpha-like [K04345; EC 2.7.11.11]
- PRKACB (116835748): cAMP-dependent protein kinase catalytic subunit beta isoform X1 [K04345; EC 2.7.11.11]
- GRB2 (116832265): growth factor receptor-bound protein 2 [K04364]
- BRAF (116826446): serine/threonine-protein kinase B-raf isoform X1 [K04365; EC 2.7.11.1]
- RAF1 (116820235): RAF proto-oncogene serine/threonine-protein kinase isoform X1 [K04366; EC 2.7.11.1]
- MAP2K1 (116816669): dual specificity mitogen-activated protein kinase kinase 1 isoform X1 [K04368; EC 2.7.12.2]
- MAP2K2 (116819019): dual specificity mitogen-activated protein kinase kinase 2 [K04369; EC 2.7.12.2]
- MAPK1 (116822806): mitogen-activated protein kinase 1 [K04371; EC 2.7.11.24]
- MKNK2 (116829348): MAP kinase-interacting serine/threonine-protein kinase 2 isoform X1 [K04372; EC 2.7.11.1]
- MKNK1 (116839229): MAP kinase-interacting serine/threonine-protein kinase 1 isoform X1 [K04372; EC 2.7.11.1]
- ELK1 (116817293): ETS domain-containing protein Elk-1 [K04375]
- CRK (116829437): adapter molecule crk isoform X1 [K04438]
- CRKL (116837099): crk-like protein [K04438]
- MAPK8 (116834967): mitogen-activated protein kinase 8 isoform X1 [K04440; EC 2.7.11.24]
- MAPK10 (116836546): mitogen-activated protein kinase 10 isoform X1 [K04440; EC 2.7.11.24]
- MAPK9 (116837726): mitogen-activated protein kinase 9 isoform X1 [K04440; EC 2.7.11.24]
- AKT1 (116818117): RAC-alpha serine/threonine-protein kinase [K04456; EC 2.7.11.1]
- AKT2 (116833862): RAC-beta serine/threonine-protein kinase isoform X1 [K04456; EC 2.7.11.1]
- AKT3 (116837011): RAC-gamma serine/threonine-protein kinase isoform X1 [K04456; EC 2.7.11.1]
- INS (116819349): insulin [K04526]
- INSR (116826238): insulin receptor isoform X1 [K04527; EC 2.7.10.1]
- RPS6KB1 (116827410): ribosomal protein S6 kinase beta-1 isoform X1 [K04688; EC 2.7.11.1]
- RPS6KB2 (116833425): ribosomal protein S6 kinase beta-2 isoform X1 [K04688; EC 2.7.11.1]
- SOCS1 (116824390): suppressor of cytokine signaling 1 [K04694]
- 116834914: suppressor of cytokine signaling 3-like [K04696]
- SOCS3 (116835878): suppressor of cytokine signaling 3 [K04696]
- SOCS4 (116819030): suppressor of cytokine signaling 4 [K04697]
- CBL (116824914): E3 ubiquitin-protein ligase CBL [K04707; EC 2.3.2.27]
- PRKAR2B (116818685): cAMP-dependent protein kinase regulator [K04739]
- PRKAR1B (116819345): cAMP-dependent protein kinase regulator [K04739]
- PRKAR2A (116825643): cAMP-dependent protein kinase regulator [K04739]
- PRKAR1A (116834826): cAMP-dependent protein kinase regulator [K04739]
- PTPRF (116816691): receptor-type tyrosine-protein phosphatase F isoform X1 [K05695; EC 3.1.3.48]
- PTPN1 (116838671): tyrosine-protein phosphatase non-receptor type 1 isoform X1 [K05696; EC 3.1.3.48]
- PRKCI (116826750): protein kinase C iota type [K06069; EC 2.7.11.13]
- SORBS1 (116831842): sorbin and SH3 domain-containing protein 1 isoform X1 [K06086]
- PPP1CB (116830629): serine/threonine-protein phosphatase PP1-beta catalytic subunit [K06269; EC 3.1.3.16]
- PPP1CA (116833423): serine/threonine-protein phosphatase PP1-alpha catalytic subunit isoform X1 [K06269; EC 3.1.3.16]
- PPP1CC (116836730): serine/threonine-protein phosphatase PP1-gamma catalytic subunit [K06269; EC 3.1.3.16]
- PDPK1 (116830167): 3-phosphoinositide-dependent protein kinase 1 isoform X1 [K06276; EC 2.7.11.1]
- RAPGEF1 (116835113): Rap guanine nucleotide exchange factor 1 [K06277]
- SHC1 (116830123): SHC-transforming protein 1 [K06279]
- IRS2 (116815629): insulin receptor substrate 2 isoform X1 [K07187]
- IRS4 (116829393): insulin receptor substrate 4 isoform X1 [K07187]
- LIPE (116818657): hormone-sensitive lipase [K07188; EC 3.1.1.79]
- 116819134: protein phosphatase 1 regulatory subunit 3A/B/C/D/E [K07189]
- 116821402: protein phosphatase 1 regulatory subunit 3A/B/C/D/E [K07189]
- PPP1R3A (116825280): protein phosphatase 1 regulatory subunit 3A/B/C/D/E [K07189]
- PPP1R3D (116826112): protein phosphatase 1 regulatory subunit 3A/B/C/D/E [K07189]
- PPP1R3C (116832423): protein phosphatase 1 regulatory subunit 3A/B/C/D/E [K07189]
- PPP1R3B (116832944): protein phosphatase 1 regulatory subunit 3A/B/C/D/E [K07189]
- PPP1R3E (116838310): protein phosphatase 1 regulatory subunit 3A/B/C/D/E [K07189]
- PHKA2 (116815240): phosphorylase b kinase regulatory subunit alpha, liver isoform isoform X1 [K07190]
- PHKB (116828657): phosphorylase b kinase regulatory subunit beta isoform X1 [K07190]
- PHKA1 (116831529): phosphorylase b kinase regulatory subunit alpha, skeletal muscle isoform isoform X1 [K07190]
- SLC2A4 (116833180): MFS transporter, SP family, solute carrier family 2 (facilitated glucose transporter), member 4 [K07191]
- FLOT2 (116829738): flotillin-2 isoform X1 [K07192]
- FLOT1 (116835980): flotillin-1 isoform X1 [K07192]
- SH2B2 (116823459): SH2B adapter protein 2 [K07193]
- RHOQ (116818940): rho-related GTP-binding protein RhoQ [K07194]
- EXOC7 (116832237): exocyst complex component 7 isoform X1 [K07195]
- TRIP10 (116826590): cdc42-interacting protein 4 [K07196]
- SREBF1 (116814788): LOW QUALITY PROTEIN: sterol regulatory element-binding protein 1 [K07197]
- PRKAA1 (116837855): 5'-AMP-activated protein kinase catalytic subunit alpha-1 isoform X1 [K07198; EC 2.7.11.31]
- PRKAA2 (116838116): 5'-AMP-activated protein kinase catalytic subunit alpha-2 isoform X1 [K07198; EC 2.7.11.31]
- PRKAB2 (116818147): 5'-AMP-activated protein kinase, regulatory beta subunit [K07199]
- PRKAB1 (116825800): 5'-AMP-activated protein kinase, regulatory beta subunit [K07199]
- PRKAG2 (116823797): 5'-AMP-activated protein kinase, regulatory gamma subunit [K07200]
- PRKAG1 (116827776): 5'-AMP-activated protein kinase, regulatory gamma subunit [K07200]
- FOXO1 (116833569): forkhead box protein O1 [K07201]
- PPARGC1A (116833802): alpha peroxisome proliferator-activated receptor gamma coactivator 1-alpha [K07202]
- MTOR (116821919): serine/threonine-protein kinase mTOR isoform X1 [K07203; EC 2.7.11.1]
- RPTOR (116834885): regulatory-associated protein of mTOR isoform X1 [K07204]
- EIF4EBP1 (116838525): eukaryotic translation initiation factor 4E binding protein 1 [K07205]
- TSC1 (116824084): hamartin isoform X1 [K07206]
- TSC2 (116814839): LOW QUALITY PROTEIN: tuberin [K07207]
- RHEB (116823791): GTP-binding protein Rheb isoform X1 [K07208]
- IKBKB (116819035): inhibitor of nuclear factor kappa-B kinase subunit beta isoform X1 [K07209; EC 2.7.11.10]
- KRAS (116830341): GTPase KRas isoform X1 [K07827]
- 116840087: GTPase HRas-like isoform X1 [K07827]
- NRAS (116816930): GTPase NRas [K07828]
- ARAF (116817290): serine/threonine-protein kinase A-Raf-like [K08845; EC 2.7.11.1]
- ACACA (116824228): acetyl-CoA carboxylase 1 isoform X1 [K11262; EC 6.4.1.2, 6.3.4.14, 2.1.3.15]
- PKLR (116817240): LOW QUALITY PROTEIN: pyruvate kinase PKLR [K12406; EC 2.7.1.40]
- GCK (116815260): hexokinase-4 [K12407; EC 2.7.1.2]
- PDE3B (116829044): cGMP-inhibited 3',5'-cyclic phosphodiesterase B [K13296; EC 3.1.4.17]
- INPPL1 (116832427): phosphatidylinositol 3,4,5-trisphosphate 5-phosphatase 2 [K15909; EC 3.1.3.86]
- 116834697: phosphatidylinositol 3,4,5-trisphosphate 5-phosphatase 2A-like isoform X1 [K15909; EC 3.1.3.86]
- IRS1 (116829822): insulin receptor substrate 1 [K16172]
- SHC2 (116814882): SHC-transforming protein 2 [K17447]
- SHC3 (116820123): SHC-transforming protein 3 [K17448]
- SHC4 (116814983): SHC-transforming protein 4 [K17449]
- TBC1D4 (116836333): TBC1 domain family member 4 isoform X1 [K17902]
- PRKCZ (116826670): protein kinase C zeta type isoform X5 [K18952; EC 2.7.11.13]
- CBLB (116816526): E3 ubiquitin-protein ligase CBL-B isoform X3 [K22517; EC 2.3.2.27]

This pathway is Insulin signaling pathway - Chelonoidis abingdonii (Abingdon island giant tortoise).
KEGG pathway cabi04910
Class: Organismal Systems > Endocrine system
